Organism: Sisymbrium irio
Source: PlantRegMap
Method: promoter motif matches that lie in conserved elements or pass the FunTFBS conservation filter

Targets with a functional binding site (FunTFBS) (119):
676721996, 676754096, 676718248, 676721186, 676758524, 676746114, 676720664, 676783792, 676768332, 676762352, 676715448, 676784020, 676729642, 676777942, 676794188, 676787722, 676777354, 676718140, 676743782, 676722228, 676711004, 676749410, 676715742, 676785564, 676786112,
676790650, 676781954, 676753590, 676777002, 676755266, 676745852, 676744994, 676772066, 676752086, 676779408, 676723096, 676723534, 676779198, 676779466, 676746098, 676794674, 676735138, 676710096, 676710912, 676712458, 676756644, 676738790, 676750670, 676715506, 676718624,
676792418, 676781664, 676766356, 676780702, 676715628, 676742470, 676762358, 676744666, 676749240, 676789232, 676754378, 676751978, 676745246, 676710656, 676731540, 676754604, 676764926, 676781662, 676732738, 676733032, 676743550, 676748134, 676785568, 676792420, 676734646,
676780698, 676717312, 676738026, 676724800, 676792046, 676715446, 676754538, 676764556, 676762612, 676746102, 676780710, 676715066, 676788532, 676732802, 676776714, 676760292, 676789116, 676748730, 676765614, 676776702, 676788166, 676766430, 676745130, 676738032, 676758166,
676727394, 676762658, 676735000, 676766864, 676764386, 676763430, 676777988, 676765070, 676725252, 676761876, 676740444, 676770682, 676741012, 676746670, 676766428, 676742194, 676786114, 676764280, 676763558

Targets with a motif in a conserved element (718):
676731428, 676758488, 676766736, 676766228, 676726898, 676712618, 676747742, 676746022, 676711058, 676756062, 676740034, 676788438, 676712918, 676745666, 676753710, 676749566, 676787856, 676764366, 676738060, 676724602, 676712698, 676714174, 676743138, 676761652, 676785590,
676765362, 676724198, 676732064, 676729986, 676766198, 676769320, 676734630, 676729826, 676766234, 676711750, 676754362, 676752026, 676731162, 676721694, 676760068, 676735500, 676725786, 676771664, 676751330, 676727154, 676764194, 676777676, 676732486, 676761034, 676742928,
676750116, 676767820, 676717802, 676783160, 676721092, 676735088, 676790008, 676752858, 676752486, 676730388, 676749100, 676749490, 676744716, 676753856, 676759724, 676753668, 676792636, 676721228, 676750098, 676725570, 676743800, 676748036, 676743668, 676763058, 676744706,
676755708, 676749126, 676727110, 676752060, 676724214, 676759210, 676726632, 676744966, 676728442, 676736604, 676731066, 676718206, 676710010, 676788146, 676717350, 676784154, 676787886, 676708106, 676773442, 676716508, 676771516, 676743140, 676743666, 676789750, 676736916,
676732132, 676720476, 676789976, 676715034, 676772202, 676709572, 676765360, 676792412, 676710112, 676746080, 676784934, 676727646, 676780138, 676735774, 676752510, 676773440, 676760186, 676729876, 676744230, 676786474, 676747050, 676716724, 676727934, 676725512, 676754732,
676759810, 676757090, 676718566, 676723124, 676734608, 676773628, 676777696, 676760694, 676749176, 676785562, 676713124, 676710074, 676721382, 676762614, 676743608, 676773168, 676780974, 676791062, 676708506, 676711304, 676728468, 676737088, 676721670, 676752784, 676710848,
676745418, 676739568, 676764118, 676708594, 676721416, 676791074, 676745766, 676781332, 676730176, 676748562, 676790798, 676727086, 676719380, 676742914, 676781786, 676772152, 676759164, 676787406, 676737478, 676727064, 676755240, 676727174, 676732364, 676739664, 676738572,
676708468, 676741440, 676780744, 676714970, 676767076, 676780182, 676753826, 676794882, 676745428, 676728434, 676765190, 676726048, 676716270, 676714996, 676718874, 676733606, 676786070, 676780646, 676742836, 676728506, 676782668, 676712748, 676737318, 676728642, 676754866,
676794452, 676724662, 676720740, 676721094, 676733186, 676732988, 676756068, 676751386, 676745732, 676773068, 676787916, 676781774, 676785236, 676786624, 676709632, 676773102, 676739704, 676745752, 676721672, 676730766, 676723384, 676762338, 676735710, 676723458, 676791072,
676725618, 676714640, 676756776, 676731234, 676729064, 676759962, 676760360, 676731362, 676752490, 676715736, 676733732, 676716024, 676727144, 676729716, 676774520, 676765338, 676788430, 676757674, 676786236, 676737796, 676734544, 676761266, 676750126, 676749174, 676755226,
676791046, 676723948, 676731120, 676757140, 676733950, 676765336, 676732990, 676781216, 676721376, 676777814, 676729746, 676718892, 676725902, 676731256, 676724674, 676768946, 676725818, 676753712, 676746218, 676734976, 676733682, 676731806, 676732860, 676727590, 676752000,
676765182, 676771126, 676786232, 676726114, 676754248, 676710806, 676748114, 676720722, 676760892, 676732540, 676753630, 676744694, 676713068, 676720580, 676712894, 676764976, 676749104, 676763044, 676714864, 676781696, 676717450, 676774804, 676772506, 676716600, 676726740,
676747694, 676723706, 676753802, 676721124, 676778854, 676710068, 676758924, 676748092, 676747544, 676786620, 676724634, 676749298, 676720756, 676710048, 676772316, 676713172, 676739648, 676726384, 676782098, 676746046, 676719488, 676792930, 676718148, 676753518, 676792666,
676725528, 676757138, 676727066, 676766226, 676735018, 676788172, 676714814, 676707778, 676754790, 676747054, 676737124, 676793018, 676757480, 676768592, 676731832, 676780756, 676765098, 676771750, 676731062, 676741326, 676780734, 676785632, 676790138, 676786846, 676708340,
676737858, 676758394, 676726018, 676773246, 676726614, 676731426, 676790018, 676720748, 676785822, 676783678, 676731434, 676743036, 676750608, 676708332, 676724150, 676754360, 676758938, 676786134, 676783638, 676711694, 676726788, 676718238, 676759392, 676738380, 676785596,
676754118, 676777658, 676731364, 676731130, 676719724, 676782060, 676741324, 676764192, 676711146, 676744126, 676759394, 676782646, 676789794, 676727628, 676714842, 676772298, 676767484, 676756898, 676712338, 676789714, 676736634, 676723506, 676743372, 676739730, 676709702,
676755872, 676729154, 676760030, 676751398, 676762708, 676776242, 676788194, 676790226, 676726354, 676784714, 676746128, 676784622, 676741456, 676710864, 676779396, 676722406, 676735716, 676743900, 676744162, 676760680, 676757950, 676731022, 676755260, 676718332, 676794040,
676749908, 676720640, 676757708, 676735948, 676733248, 676761412, 676726998, 676762076, 676724672, 676709236, 676726112, 676788922, 676713206, 676780514, 676735052, 676731054, 676730446, 676713134, 676744988, 676733142, 676764980, 676732418, 676723426, 676730584, 676757870,
676762592, 676739540, 676716998, 676731254, 676746674, 676791844, 676739626, 676780674, 676727966, 676735424, 676770562, 676720480, 676785194, 676761150, 676735032, 676747230, 676719174, 676753380, 676720720, 676723330, 676792564, 676744182, 676717404, 676774598, 676744164,
676764962, 676735950, 676788124, 676765130, 676756882, 676780748, 676751676, 676744258, 676744122, 676717794, 676721204, 676737058, 676734334, 676725850, 676744708, 676731052, 676719466, 676710892, 676733348, 676762098, 676725846, 676710000, 676791644, 676775056, 676773208,
676741018, 676735096, 676712606, 676752650, 676733662, 676784376, 676757412, 676773038, 676752334, 676781336, 676792462, 676723194, 676714670, 676714862, 676726830, 676782452, 676784694, 676760028, 676735188, 676781898, 676767576, 676710890, 676728460, 676788198, 676732020,
676771884, 676727354, 676766894, 676754804, 676749324, 676712620, 676730692, 676739368, 676786122, 676781132, 676720468, 676754274, 676731808, 676737212, 676778134, 676774600, 676754868, 676749362, 676741428, 676727100, 676737364, 676718598, 676739410, 676740648, 676782728,
676775912, 676729542, 676791234, 676723234, 676721188, 676786640, 676765954, 676774564, 676794116, 676782354, 676721142, 676758174, 676713052, 676710690, 676789656, 676709834, 676728542, 676777994, 676742850, 676710846, 676730056, 676743002, 676760202, 676759022, 676752814,
676727232, 676707826, 676779646, 676731810, 676731468, 676792680, 676742344, 676773224, 676762706, 676739602, 676739752, 676745914, 676781712, 676782138, 676708078, 676737976, 676760358, 676789522, 676773266, 676760366, 676755782, 676735816, 676776244, 676741770, 676787810,
676740016, 676734884, 676721246, 676731830, 676714208, 676758472, 676714984, 676760888, 676789630, 676791232, 676722144, 676758108, 676717698, 676749316, 676729202, 676710840, 676736932, 676734922, 676735514, 676735718, 676766186, 676737112, 676743090, 676728170, 676728764,
676720532, 676781474, 676731160, 676751986, 676786072, 676779130, 676742988, 676782470, 676757672, 676711394, 676786360, 676737544, 676765686, 676782244, 676792400, 676765824, 676716652, 676749278, 676728306, 676769454, 676791706, 676731262, 676765204, 676748200, 676739168,
676738246, 676765786, 676731092, 676714758, 676708844, 676765100, 676738694, 676739308, 676750044, 676714302, 676742138, 676728432, 676710926, 676782136, 676710684, 676763048, 676773108, 676765764, 676752816, 676727334, 676746060, 676708222, 676766370, 676710072, 676777140,
676709998, 676716248, 676775110, 676758254, 676735124, 676781042, 676759182, 676719612, 676772364, 676727126, 676772010, 676724394, 676782548, 676723712, 676768094, 676725176, 676720472, 676752074, 676761486, 676766620, 676789178, 676773216, 676727860, 676725562, 676788258,
676791672, 676723058, 676731252, 676708162, 676716570, 676725462, 676758864, 676791030, 676789386, 676794532, 676775924, 676756908, 676739352, 676781924, 676729454, 676779848, 676774334, 676735422

Regulon: 676725992 targets
